# Sphingolipid metabolism - Serratia quinivorans
KEGG pathway squ00600
Organism: Serratia quinivorans (Prokaryotes > Bacteria > Enterobacteria > Serratia)
Derived from the reference map by orthology, which does not show that the pathway is active here.
Only part of this genome's gene assignments is listed here.
Class: Metabolism > Lipid metabolism

## Reactions
* Digalactosylceramide => Galactosylceramide. Digalactosylceramide + H2O <=> Galactosylceramide + D-Galactose (R04019, EC 3.2.1.22). Catalysed by alpha-galactosidase: E4343_00510.
* Lactosylceramide => Glucosylceramide. Lactosylceramide + H2O <=> Glucosylceramide + D-Galactose (R03355, EC 3.2.1.23). Catalysed by beta-galactosidase: E4343_00140, E4343_19920.
* Gangliotriaosylceramide-II3 sulfate => Lactosylceramide sulfate. Gangliotriaosylceramide-II3 sulfate + H2O <=> Lactosylceramide sulfate + N-Acetyl-D-galactosamine (R12963, EC 3.2.1.52). Catalysed by hexosaminidase: E4343_10100, E4343_13975.
* Globoside => alpha-D-Galactosyl-(1->4)-beta-D-galactosyl-(1->4)-beta-D-glucosyl-(1<->1)-ceramide. alpha-D-Galactosyl-(1->4)-beta-D-galactosyl-(1->4)-beta-D-glucosyl-(1<->1)-ceramide + N-Acetyl-D-galactosamine <=> Globoside + H2O (R04184, EC 3.2.1.52). Catalysed by hexosaminidase: E4343_10100, E4343_13975.
* alpha-D-Galactosyl-(1->4)-beta-D-galactosyl-(1->4)-beta-D-glucosyl-(1<->1)-ceramide => Lactosylceramide. alpha-D-Galactosyl-(1->4)-beta-D-galactosyl-(1->4)-beta-D-glucosyl-(1<->1)-ceramide + H2O <=> D-Galactose + Lactosylceramide (R03618, EC 3.2.1.22). Catalysed by alpha-galactosidase: E4343_00510.
* N-Acetyl-D-galactosaminyl-(N-acetylneuraminyl)-D-galactosyl-D-glucosylceramide => GM3. N-Acetyl-D-galactosaminyl-(N-acetylneuraminyl)-D-galactosyl-D-glucosylceramide + H2O <=> GM3 + N-Acetyl-D-galactosamine (R04586, EC 3.2.1.52). Catalysed by hexosaminidase: E4343_10100, E4343_13975.
* GA2 => Lactosylceramide. GA2 + H2O <=> Lactosylceramide + N-Acetyl-D-galactosamine (R03492, EC 3.2.1.52). Catalysed by hexosaminidase: E4343_10100, E4343_13975.
